# Sulfur metabolism - Thermoanaerobacter mathranii
KEGG pathway tmt00920
Organism: Thermoanaerobacter mathranii (Prokaryotes > Bacteria > Clostridia > Thermoanaerobacter)
The steps and any description are KEGG's general ones. This genome's genes are matched to them by orthology.
Class: Metabolism > Energy metabolism

## Reactions
3'-Phosphoadenylyl sulfate => Adenylyl sulfate. 3'-Phosphoadenylyl sulfate + H2O <=> Adenylyl sulfate + Orthophosphate (R00508, EC 3.1.3.7). Catalysed by bifunctional oligoribonuclease and PAP phosphatase NrnA: Tmath_1236.

## Other genes on the map
Tmath_0397: sulfite reductase, subunit
Tmath_0398: sulfite reductase, subunit
Tmath_0399: sulfite reductase, subunit

## Modules complete in this genome
Cysteine biosynthesis, serine => cysteine (M00021)
